Organism: Pseudoalteromonas caenipelagi. Proteins placed by automatic annotation (unreviewed entries).

Sub-pathway: spermidine from putrescine
Step 1 of 1: spermidine synthase (EC 2.5.1.16). Genes: speE (HG263_11265, A0A849VE96), speE (HG263_20680, A0A849VJE8)
  S-adenosyl 3-(methylsulfanyl)propylamine + putrescine = S-methyl-5'-thioadenosine + spermidine + H(+) [RHEA:12721]

Pathway: spermidine biosynthesis (amine and polyamine biosynthesis) in Pseudoalteromonas caenipelagi.
